A KEGG organism pathway
Organism: Sphingomonas xanthus (Prokaryotes > Bacteria > Alphaproteobacteria > Sphingomonas)
Derived from the reference map by orthology, which does not show that the pathway is active here.

Genes:
  rpoB (FMM02_02890): DNA-directed RNA polymerase subunit beta [K03043; EC 2.7.7.6]
  rpoC (FMM02_02895): DNA-directed RNA polymerase subunit beta' [K03046; EC 2.7.7.6]
  FMM02_03920: DNA-directed RNA polymerase subunit alpha [K03040; EC 2.7.7.6]
  FMM02_05180: DNA-directed RNA polymerase subunit omega [K03060; EC 2.7.7.6]

The pathway described above: RNA polymerase - Sphingomonas xanthus
KEGG pathway sxa03020
Class: Genetic Information Processing > Transcription
